Organism: Tribonema minus. Proteins placed by automatic annotation (unreviewed entries).

Sub-pathway: (S)-tetrahydrodipicolinate from L-aspartate
Step 1 of 4: aspartate kinase (EC 2.7.2.4). Genes: JKP88DRAFT_174938 (A0A835ZI76)
  L-aspartate + ATP = 4-phospho-L-aspartate + ADP [RHEA:23776]
Step 2 of 4: aspartate-semialdehyde dehydrogenase (EC 1.2.1.11). Genes: JKP88DRAFT_278394 (A0A836CDN9)
  L-aspartate 4-semialdehyde + phosphate + NADP(+) = 4-phospho-L-aspartate + NADPH + H(+) [RHEA:24284]

Sub-pathway: DL-2,6-diaminopimelate from LL-2,6-diaminopimelate
Step 1 of 1: diaminopimelate epimerase (EC 5.1.1.7). Genes: JKP88DRAFT_321927 (A0A835YU85)
  (2S,6S)-2,6-diaminopimelate = meso-2,6-diaminopimelate [RHEA:15393]

Pathway: L-lysine biosynthesis via DAP pathway (amino-acid biosynthesis) in Tribonema minus.
